One subsystem of Hypericibacter-adhaerens (paromita98/RECONSTRUCTION-OF-GENOME-SCALE-METABOLIC-MODEL), a genome-scale metabolic model of Hypericibacter adhaerens: 4 reactions and 2 genes.

reaction | equation | compartment | EC | gene rule | PMID
(R)-4'-Phosphopantothenate:L-cysteine ligase | CTP + L-Cysteine + 4-phosphopantothenate => PPi + 2 H+ + CMP + (R)-4'-Phosphopantothenoyl-L-cysteine | cytosol | 6.3.2.5 | NZ_CP042582_1_5858967_5857780 | -
N-[(R)-4'-Phosphopantothenoyl]-L-cysteine carboxy-lyase | H+ + (R)-4'-Phosphopantothenoyl-L-cysteine => CO2 + Phosphopantetheine | cytosol | 4.1.1.36 | NZ_CP042582_1_5858967_5857780 | -
ATP:pantetheine-4'-phosphate adenylyltransferase | ATP + Phosphopantetheine <=> PPi + Dephospho-CoA | cytosol | 2.7.7.3 | NZ_CP042582_1_2386362_2386853 | -
(R)-4'-Phosphopantothenate:L-cysteine ligase | ATP + L-Cysteine + 4-phosphopantothenate => PPi + 2 H+ + AMP + (R)-4'-Phosphopantothenoyl-L-cysteine | cytosol | 6.3.2.5 | NZ_CP042582_1_5858967_5857780 | -

Genes: NZ_CP042582_1_2386362_2386853, NZ_CP042582_1_5858967_5857780

Subsystem: coenzyme A biosynthesis III (archaea)